One subsystem of Path2Models BMID000000141488, a genome-scale metabolic model of Brucella ovis (strain ATCC 25840 / 63/290 / NCTC 10512): 7 reactions and 10 genes.
The model assigns no subsystems; reactions are grouped by the KEGG pathway of their KEGG reaction, so a group may be only a fragment of its pathway. Arrows are two-way because the pipeline did not curate directions.

1. biphenyl,NADH2:oxygen oxidoreductase (2,3-hydroxylating), EC 1.14.12.18
   H(+) + NADH(2-) + biphenyl + dioxygen <=> (1S,2R)-3-phenylcyclohexa-3,5-diene-1,2-diol + NAD(+)  (intracellular)
   Genes: BOV_RS13795 [BOV_A0683]

2. biphenyl,NADH:oxygen oxidoreductase (2,3-hydroxylating), EC 1.14.12.18
   H(+) + biphenyl + dioxygen + NADPH <=> (1S,2R)-3-phenylcyclohexa-3,5-diene-1,2-diol + NADP(+)  (intracellular)
   Genes: BOV_RS13795 [BOV_A0683]

3. R05262, EC 1.14.12.18
   H(+) + dioxygen + NADPH + 4-chlorobiphenyl <=> NADP(+) + (1S,2R)-3-(4-chlorophenyl)cyclohexa-3,5-diene-1,2-diol  (intracellular)
   Genes: BOV_RS13795 [BOV_A0683]

4. biphenyl,NADH:oxygen oxidoreductase (2,3-hydroxylating), EC 1.14.12.18
   H(+) + NADH(2-) + dioxygen + 4-chlorobiphenyl <=> (1S,2R)-3-(4-chlorophenyl)cyclohexa-3,5-diene-1,2-diol + NAD(+)  (intracellular)
   Genes: BOV_RS13795 [BOV_A0683]

5. salicylate,NADH:oxygen oxidoreductase (1-hydroxylating, decarboxylating), EC 1.14.13.1
   2 H(+) + NADH(2-) + salicylate + dioxygen <=> CO(2) + catechol + H2O + NAD(+)  (intracellular)
   Genes: BOV_RS03690 [BOV_0740] or MetaCyc_GH2V_738_MONOMER

6. 4-Oxalocrotonate carboxy-lyase, EC 4.1.1.77
   H(+) + (3E)-2-oxohex-3-enedioate <=> CO(2) + 2-Hydroxy-2,4-pentadienoate  (intracellular)
   Genes: MetaCyc_GH2V_3155_MONOMER

7. acetaldehyde:NAD+ oxidoreductase (CoA-acetylating), EC 1.2.1.10
   H(+) + NADH(2-) + acetyl-CoA(4-) <=> CoA + acetaldehyde + NAD(+)  (intracellular)
   Genes: MetaCyc_GH2V_2725_MONOMER or MetaCyc_GH2V_2945_MONOMER or MetaCyc_GH2V_3050_MONOMER or MetaCyc_GH2V_3090_MONOMER or MetaCyc_GH2V_193_MONOMER or MetaCyc_GH2V_200_MONOMER

Subsystem: Dioxin degradation